Modulation of PI3K-Akt-mTOR signaling by bioactive sphingolipids
Organism: Pan troglodytes. WikiPathways WP5192.
This pathway was inferred from Homo sapiens pathway WP5192.gpml (WP5192_r135482) with a 87.0% conversion rate.
Classified as: senile degeneration of brain

Modulation of the PI3K-Akt-mTOR signaling by bioactive sphinoglipids

Interactions:
- Aging modifies ROS
- ROS inhibits SPHK2 (Depending on the cell model used, this interaction has been found to either activate or inhibit)
- ROS stimulates SPHK2 (Depending on the cell model used, this interaction has been found to either activate or inhibit)
- SPHK2 inhibits ROS
- Neurodegeneration modifies ROS
- ROS:RNS:arginine:glucose complex stimulates AKT1 (with Stimulation or inhibition depending on the animal model used; this step inhibits AKT1; Depending on the cell model used, this interaction has been found to either activate or inhibit)
- ROS:RNS:arginine:glucose complex stimulates TSC1
- AKT1 stimulates Inhibitor of NF-kB kinase
- AKT1 inhibits TSC1
- AKT1 stimulates MTOR
- Inhibitor of NF-kB kinase stimulates NFKB1
- Inhibitor of NF-kB kinase stimulates MTOR
- NFKB1 stimulates HIF1A
- NFKB1 stimulates Inflammation (ROS:RNS complex)
- HIF1A stimulates NFKB1 (with Stimulation or inhibition depending on the animal model used; this step inhibits NFKB1; Depending on the cell model used, this interaction has been found to either activate or inhibit)
- Inflammation (ROS:RNS complex) stimulates NFKB1 (with Stimulation or inhibition depending on the animal model used; this step inhibits NFKB1; Depending on the cell model used, this interaction has been found to either activate or inhibit)
- Inflammation (ROS:RNS complex) stimulates Neuro degeneration
- Inflammation (ROS:RNS complex) stimulates Aging
- Aging stimulates Neuro degeneration
- MTOR stimulates NFKB1
- MTOR inhibits Stress response
- Stress response inhibits Neuro degeneration
- Stress response inhibits Aging
- TSC1 inhibits Ras homolog enriched in the brain
- Ras homolog enriched in the brain stimulates MTOR
- Amino acids stimulates Ras homolog enriched in the brain
- Amino acids stimulates MTOR
- Sphingosine is converted to Sphingosine 1-phosphate (catalysed by SPHK2)
- Sphingosine is converted to Ceramide (catalysed by CERS1)
- Sphingosine 1-phosphate stimulates IGF1R (bound by S1PR1, S1PR3)
- Sphingosine 1-phosphate stimulates PIK3CA (with Stimulation or inhibition depending on the animal model used; this step inhibits PIK3CA; Depending on the cell model used, this interaction has been found to either activate or inhibit)
- Sphingosine 1-phosphate stimulates AKT1 (Depending on the cell model used, this interaction has been found to either activate or inhibit)
- Sphingosine 1-phosphate inhibits AKT1 (with Stimulation or inhibition depending on the animal model used; Depending on the cell model used, this interaction has been found to either activate or inhibit)
- Sphingosine 1-phosphate inhibits MTOR (inhibited by PLD1; stimulated by Protein associated with Myc; with Stimulation or inhibition depending on the animal model used; this step stimulates MTOR; Depending on the cell model used, this interaction has been found to either activate or inhibit)
- IGF1R stimulates PIK3CA
- PIK3CA stimulates Ceramide
- PIK3CA stimulates AKT1
- Ceramide inhibits PIK3CA
- Ceramide inhibits AKT1
- Ceramide is converted to Sphingosine (catalysed by Neutral ceramidase)
- Ceramide stimulates IGF1R (Depending on the cell model used, this interaction has been found to either activate or inhibit)
- Ceramide inhibits IGF1R (Depending on the cell model used, this interaction has been found to either activate or inhibit)
- Ceramide -- Ceramide
- Ceramide is converted to Ceramide 1-phosphates (catalysed by CERK)
- Ceramide 1-phosphates stimulates PIK3CA

Genes and proteins (14): PIK3CA, CERS1, AKT1, Neutral ceramidase, HIF1A, S1PR1, PLD1, MTOR, IGF1R, NFKB1, CERK, TSC1, S1PR3, SPHK2

Metabolites: ROS (ChEBI 26523), Inhibitor of NF-kB kinase (Wikidata Q130305247), Sphingosine 1-phosphate (HMDB0000277), Ceramide 1-phosphates (CHEBI:16197), Amino acids (CHEBI:33704), RNS (ChEBI 62764), Sphingosine (CHEBI:45719), Ceramide (CHEBI:52639), arginine (CHEBI:29016), glucose (CHEBI:17234)

References:
- Jęśko H et al. (2019) The Cross-Talk Between Sphingolipids and Insulin-Like Growth Factor Signaling: Significance for Aging and Neurodegeneration. Mol Neurobiol. PMID 30140974